Organism: Beta vulgaris subsp. vulgaris
Source: MapMan bin assignment (MapMan store resource 534)

Transcription (4):
bv5_119330_frar, bv2_043030_akno, bv5_126540_resx, bv9_203110_zafm

Post-transcriptional modification (19):
bv6_142930_ftoo, bv8_189680_kita, bv8_194640_twjq, bv5_121300_uhkr, bv4_079150_hygz, bv4_082750_fzfx, bv3_053660_mrxf, bv_023320_wdjk, bv4_072830_guzr, bv6_129590_rtgg, bv_021360_zurn, bv5_122020_uahu, bv1_019930_tifw, bv7_174020_ttaz, bv5_121720_ojiy, bv3_056190_iakn, bv8_198180_uzec, bv5_110490_uyad, bv_003530_mngq

Processing factor (1):
bv7_169110_exsx

Processing factor (3):
bv7_177330_jhay bv7_167860_tkru bv6_147780_sxrd

Processing factor (1):
bv8_198280_otpe

RNA helicase (1):
bv_012630_nojn

RNA endonuclease (1):
bv1_003790_ourm

ITS1 removal (5):
bv1_003590_hirn, bv5_100520_swse, bv9_204350_zhrd, bv9_224080_cnxq, bv_038270_yqsx

ITS2 removal (3):
bv5_115880_agjk, bv3_048170_xyef, bv4_073870_dtwp

MapMan bin: Protein biosynthesis > ribosome biogenesis > rRNA biosynthesis
Identifier: 17.1.1
Parent bin: Protein biosynthesis > ribosome biogenesis
Child terms with annotated genes: Protein biosynthesis > ribosome biogenesis > rRNA biosynthesis > rRNA transcription (4); Protein biosynthesis > ribosome biogenesis > rRNA biosynthesis > post-transcriptional rRNA modification (19); Protein biosynthesis > ribosome biogenesis > rRNA biosynthesis > rRNA processing factor (APUM23) (1); Protein biosynthesis > ribosome biogenesis > rRNA biosynthesis > rRNA processing factor (IRP1) (3); Protein biosynthesis > ribosome biogenesis > rRNA biosynthesis > rRNA processing factor (RRP1) (1); Protein biosynthesis > ribosome biogenesis > rRNA biosynthesis > RNA helicase (ROK1) (1); Protein biosynthesis > ribosome biogenesis > rRNA biosynthesis > RNA endonuclease (FCF1) (1); Protein biosynthesis > ribosome biogenesis > rRNA biosynthesis > ITS1 rRNA removal (5); Protein biosynthesis > ribosome biogenesis > rRNA biosynthesis > ITS2 rRNA removal (3)
